Protein translocation > mitochondrion
Medicago truncatula, MapMan bin assignment (PLAZA 5.0)

Identifier: 23.2
Parent bin: Protein translocation
Child terms with annotated genes: Protein translocation > mitochondrion > outer mitochondrion membrane TOM translocation system (19); Protein translocation > mitochondrion > outer mitochondrion membrane SAM insertion system (4); Protein translocation > mitochondrion > inner mitochondrion membrane TIM translocation system (14); Protein translocation > mitochondrion > inner mitochondrion membrane TIM22 insertion system (6); Protein translocation > mitochondrion > inner mitochondrion membrane presequence-dependent insertion system (2)

Protein translocation > mitochondrion > outer mitochondrion membrane TOM translocation system (19):
Medtr1g045505, Medtr1g069560, Medtr2g055920, Medtr2g067370, Medtr3g055500, Medtr3g061970, Medtr3g085410, Medtr3g462060, Medtr4g068710, Medtr4g094205, Medtr4g109610, Medtr6g012540, Medtr6g016250, Medtr6g024140, Medtr6g044560, Medtr7g099160, Medtr8g106010, Medtr8g106050, Medtr8g106070

Protein translocation > mitochondrion > outer mitochondrion membrane SAM insertion system (4):
- Medtr3g071450
- Medtr2g036910
- Medtr4g127630
- Medtr5g083050

Protein translocation > mitochondrion > inner mitochondrion membrane TIM translocation system (14):
Medtr1g066810, Medtr1g077430, Medtr1g081230, Medtr1g098440, Medtr2g083690, Medtr2g099550, Medtr4g029490, Medtr4g075680, Medtr4g116100, Medtr5g095530, Medtr6g037640, Medtr6g088745, Medtr7g117745, Medtr8g018780

Protein translocation > mitochondrion > inner mitochondrion membrane TIM22 insertion system (6):
- Medtr2g097870
- Medtr4g063925
- Medtr3g098820
- Medtr3g080670
- Medtr2g070380
- Medtr4g077950

Protein translocation > mitochondrion > inner mitochondrion membrane presequence-dependent insertion system (2):
Medtr4g089105, Medtr4g107330
